# Vesicle trafficking > post-Golgi trafficking > clathrin coated vesicle (CCV) machinery > CCV plasma membrane detachment > dynamin (DRP2)

Organism: Aquilegia oxysepala
Source: MapMan bin assignment (PLAZA 5.0)

Genes assigned to this bin (1):
- Aqoxy6G00052

Identifier: 22.3.1.9.1
Parent bin: Vesicle trafficking > post-Golgi trafficking > clathrin coated vesicle (CCV) machinery > CCV plasma membrane detachment
